UMP biosynthesis via de novo pathway in Candidatus Aquirickettsiella gammari

Class: Pyrimidine metabolism. Proteins placed by automatic annotation (unreviewed entries).

Sub-pathway: (S)-dihydroorotate from bicarbonate
Step 1 of 3: carbamoyl-phosphate synthase (glutamine-hydrolyzing) (EC 6.3.5.5); glutaminase (EC 3.5.1.2). Genes: carA (CFE62_000165, A0A370CJP4)
  hydrogencarbonate + L-glutamine + 2 ATP + H2O = carbamoyl phosphate + L-glutamate + 2 ADP + phosphate + 2 H(+) [RHEA:18633]
  L-glutamine + H2O = L-glutamate + NH4(+) [RHEA:15889]
Step 2 of 3: aspartate carbamoyltransferase (EC 2.1.3.2). Genes: pyrB (CFE62_000175, A0A370CJV1)
  carbamoyl phosphate + L-aspartate = N-carbamoyl-L-aspartate + phosphate + H(+) [RHEA:20013]

Sub-pathway: UMP from orotate
Step 1 of 2: orotate phosphoribosyltransferase (EC 2.4.2.10). Genes: pyrE (CFE62_002240, A0A370CIT7)
  orotidine 5'-phosphate + diphosphate = orotate + 5-phospho-alpha-D-ribose 1-diphosphate [RHEA:10380]
Step 2 of 2: orotidine-5'-phosphate decarboxylase (EC 4.1.1.23). Genes: pyrF (CFE62_001680, A0A370CKX4)
  orotidine 5'-phosphate + H(+) = UMP + CO2 [RHEA:11596]

Not placed at a step:
Other members. Genes: CFE62_003700 (A0A370CI61)
